A KEGG organism pathway
Organism: Triticum urartu (red wild einkorn wheat) (Eukaryotes > Plants > Monocots > Grass family)
The steps and any description are KEGG's general ones. This genome's genes are matched to them by orthology.

Reaction sequence 1:
Step 1: L-Tyrosine <=> 3-(4-Hydroxyphenyl)pyruvate. L-Tyrosine + 2-Oxoglutarate <=> 3-(4-Hydroxyphenyl)pyruvate + L-Glutamate (R00734, EC 2.6.1.1, 2.6.1.5, 2.6.1.9). Catalysed by aspartate aminotransferase, chloroplastic: ASP5 (125515150); tyrosine aminotransferase: 125514922, 125517634, 125523452, 125546608, 125546788, 125548742, 125551544, 125554731; histidinol-phosphate aminotransferase: 125514310; aspartate aminotransferase, mitochondrial: 125522030; bifunctional aspartate aminotransferase and glutamate/aspartate-prephenate aminotransferase: AAT (125519452).
Step 2: 3-(4-Hydroxyphenyl)pyruvate => Homogentisate. 3-(4-Hydroxyphenyl)pyruvate + Oxygen <=> Homogentisate + CO2 (R02521, EC 1.13.11.27). Catalysed by 4-hydroxyphenylpyruvate dioxygenase: PDS1 (125516176).
Step 3: Homogentisate => 4-Maleylacetoacetate. Homogentisate + Oxygen <=> 4-Maleylacetoacetate (R02519, EC 1.13.11.5). Catalysed by homogentisate 1,2-dioxygenase: HGO (125519684).
Step 4: 4-Maleylacetoacetate <=> 4-Fumarylacetoacetate (R03181, EC 5.2.1.2). Catalysed by maleylacetoacetate isomerase: 125507843, 125510025, 125510026.
Step 5: 4-Fumarylacetoacetate => Acetoacetate + Fumarate. Acetoacetate + Fumarate <=> 4-Fumarylacetoacetate + H2O (R01364, EC 3.7.1.2). Catalysed by fumarylacetoacetase: 125512149.

Further reactions:
3,4-Dihydroxy-L-phenylalanine => Dopamine. 3,4-Dihydroxy-L-phenylalanine <=> Dopamine + CO2 (R02080, EC 4.1.1.28). Catalysed by aromatic-L-amino-acid/L-tryptophan decarboxylase: 125508366, 125511644, 125513004, 125519537, 125521192, 125521529, 125522835, 125534329, 125534331, 125534332, 125534642, 125541537, 125547056, 125547057, 125547470, 125547601, 125547628, 125548916, 125549528.
L-Tyrosine => 3,4-Dihydroxy-L-phenylalanine. Oxygen + 2 L-Tyrosine <=> 2 3,4-Dihydroxy-L-phenylalanine (R00031, EC 1.10.3.1). Catalysed by polyphenol oxidase: 125506531, 125515314, 125526934, 125529122, 125534117, 125537903.
3,4-Dihydroxy-L-phenylalanine => Dopaquinone. Oxygen + 2 3,4-Dihydroxy-L-phenylalanine <=> 2 Dopaquinone + 2 H2O (R00045, EC 1.10.3.1). Catalysed by polyphenol oxidase: 125506531, 125515314, 125526934, 125529122, 125534117, 125537903.
L-Tyrosine => Tyramine. L-Tyrosine <=> Tyramine + CO2 (R00736, EC 4.1.1.28). Catalysed by aromatic-L-amino-acid/L-tryptophan decarboxylase: 125508366, 125511644, 125513004, 125519537, 125521192, 125521529, 125522835, 125534329, 125534331, 125534332, 125534642, 125541537, 125547056, 125547057, 125547470, 125547601, 125547628, 125548916, 125549528.
Tyramine => 4-Hydroxyphenylacetaldehyde. Tyramine + H2O + Oxygen <=> 4-Hydroxyphenylacetaldehyde + Ammonia + Hydrogen peroxide (R02382, EC 1.4.3.21). Catalysed by primary-amine oxidase: LOC125515965 (125515965), 125528524, LOC125535414 (125535414), LOC125551354 (125551354), LOC125552791 (125552791).
3-Fumarylpyruvate => Pyruvate + Fumarate. 3-Fumarylpyruvate + H2O <=> Fumarate + Pyruvate (R01085, EC 3.7.1.5). Catalysed by acylpyruvate hydrolase: 125550650, 125554335.
L-Tyrosine => Dopaquinone. 3,4-Dihydroxy-L-phenylalanine + L-Tyrosine + Oxygen <=> Dopaquinone + 3,4-Dihydroxy-L-phenylalanine + H2O (R02078, EC 1.10.3.1). Catalysed by polyphenol oxidase: 125506531, 125515314, 125526934, 125529122, 125534117, 125537903.
3-(4-Hydroxyphenyl)pyruvate <=> 2-Hydroxy-3-(4-hydroxyphenyl)propenoate (R03342, EC 5.3.2.1). Catalysed by phenylpyruvate tautomerase: 125508713, 125525890.
Dopamine => 3,4-Dihydroxyphenylacetaldehyde. Dopamine + H2O + Oxygen <=> 3,4-Dihydroxyphenylacetaldehyde + Ammonia + Hydrogen peroxide (R04300, EC 1.4.3.21). Catalysed by primary-amine oxidase: LOC125515965, 125528524, LOC125535414, LOC125551354, LOC125552791.
3,4-Dihydroxyphenylethyleneglycol <=> 3,4-Dihydroxymandelaldehyde. 3,4-Dihydroxyphenylethyleneglycol + NAD+ <=> 3,4-Dihydroxymandelaldehyde + NADH + H+ (R04880, EC 1.1.1.1). Catalysed by alcohol dehydrogenase: 125513669, 125544884; S-(hydroxymethyl)glutathione dehydrogenase / alcohol dehydrogenase: 125515382, 125515405, HOT5 (125515412), 125541243, 125541244; alcohol dehydrogenase class-P: 125513669, 125544884, 125509129, 125527269, 125531215, 125538035, 125550871, 125550872, 125550873.

The pathway described above: Tyrosine metabolism - Triticum urartu (red wild einkorn wheat)
KEGG pathway tua00350
Class: Metabolism > Amino acid metabolism

Modules complete in this genome:
Tyrosine degradation, tyrosine => homogentisate (M00044)
